MapMan bin: Chromatin organisation > post-translational histone modification > histone deacetylation > HD1 histone deacetylase family > class-I histone deacetylase activities > HDA9-PWR deacetylation complex > component HOS15
Species: Digitaria exilis
Database: MapMan bin assignment (PLAZA 5.0)
Identifier: 12.3.2.1.1.1.3
Parent bin: Chromatin organisation > post-translational histone modification > histone deacetylation > HD1 histone deacetylase family > class-I histone deacetylase activities > HDA9-PWR deacetylation complex

Genes assigned to this bin (2):
- Dexi7A01G0001020
- Dexi7B01G0001910
